Organism: Corynebacterium pyruviciproducens ATCC BAA-1742. Proteins placed by automatic annotation (unreviewed entries).

Sub-pathway: (R,R)-butane-2,3-diol from pyruvate
Step 2 of 3: acetolactate decarboxylase (EC 4.1.1.5). Genes: HMPREF1219_02125 (S2ZCP8)
  (2S)-2-acetolactate + H(+) = (R)-acetoin + CO2 [RHEA:21580]

Pathway: (R,R)-butane-2,3-diol biosynthesis (polyol metabolism) in Corynebacterium pyruviciproducens ATCC BAA-1742.
